Organism: Pseudidiomarina marina. Proteins placed by automatic annotation (unreviewed entries).

Sub-pathway: 7,8-dihydroneopterin triphosphate from GTP
Step 1 of 1: GTP cyclohydrolase I (EC 3.5.4.16). Genes: folE2 (CWI76_06100, A0A432YGT0)
  GTP + H2O = 7,8-dihydroneopterin 3'-triphosphate + formate + H(+) [RHEA:17473]

Pathway: 7,8-dihydroneopterin triphosphate biosynthesis (cofactor biosynthesis) in Pseudidiomarina marina.
